# Cell cycle organisation > mitosis and meiosis > meiotic recombination > DNA strand exchange > RPA presynaptic filament assembly factor complex > component RPA2

Organism: Trifolium pratense
Source: MapMan bin assignment (PLAZA 5.0)

Genes assigned to this bin (2):
- TPR.G12058
- TPR.G5425

Identifier: 13.3.5.4.4.2
Parent bin: Cell cycle organisation > mitosis and meiosis > meiotic recombination > DNA strand exchange > RPA presynaptic filament assembly factor complex
